Senescence-Associated Secretory Phenotype (SASP)

Organism: Schizosaccharomyces pombe
Source: Reactome R-SPO-2559582

Inferred computationally, by protein orthology, from the curated human pathway; names of forms and residue numbers follow that pathway's proteins.

Part of: Cellular Senescence

Evidence (PubMed): 23770676, 18411265, 8234276, 20351173, 20818427, 19218920, 18555777, 11114305, 19053174, 8688489, 22178396, 18267069, 21979375, 18555778, 8617720, 19805069, 21686281, 19597488, 8384717

Steps (the source gives no order):

Step 1: ERK1/2/5 activate RSK1/2/3
Inputs: 6 ATP + Ribosomal protein S6 kinase
Outputs: 6 ADP + Phospho-Ribosomal protein S6 kinase
Takes place in: nucleoplasm
Enzyme or catalyst: p-T1218, Y220 MAPK7 dimer, protein serine/threonine kinase activity (EC 2.7.11.-)
Where:
  Ribosomal protein S6 kinase = any of RPS6KA1 (psk1), RPS6KA2 (psk1), RPS6KA3 (psk1)
  Phospho-Ribosomal protein S6 kinase = any of p-4S,T359,T573-RPS6KA1 (psk1), p-4S,T356,T570-RPS6KA2 (psk1), p-4S,T231,T365-RPS6KA3 (psk1)
  p-4S,T359,T573-RPS6KA1 (psk1): with O-phospho-L-serine at 221, O-phospho-L-serine at 363, O-phospho-L-serine at 380, O-phospho-L-serine at 732, O-phospho-L-threonine at 359, O-phospho-L-threonine at 573
  p-4S,T356,T570-RPS6KA2 (psk1): with O-phospho-L-serine at 218, O-phospho-L-serine at 360, O-phospho-L-serine at 377, O-phospho-L-serine at 730, O-phospho-L-threonine at 356, O-phospho-L-threonine at 570
  p-4S,T231,T365-RPS6KA3 (psk1): with O-phospho-L-serine at 227, O-phospho-L-serine at 369, O-phospho-L-serine at 386, O-phospho-L-serine at 715, O-phospho-L-threonine at 231, O-phospho-L-threonine at 365
  p-T1218, Y220 MAPK7 dimer = complex of 2 p-T218,Y221-MAPK7 (spm1)
  p-T218,Y221-MAPK7 (spm1): with O-phospho-L-threonine at 219, O4'-phospho-L-tyrosine at 221
Evidence (PubMed): 16626623, 12832467
Follows, from another pathway: ERK5 translocates to the nucleus (in Signalling to ERK5)

Step 2: CDKN1A (p21) prevents phosphorylation of Cdh1 by Cyclin A:Cdk2
Inputs: Cyclin A:phospho-Cdk(Thr 160):Cdh1:phosho-APC/C complex + ATP
Outputs: ADP + Cyclin A:phospho-Cdk2(Thr 160):phospho-Cdh1:phospho-APC/C complex
Takes place in: nucleoplasm
Enzyme or catalyst: Cyclin A:phospho-Cdk(Thr 160):Cdh1:phosho-APC/C complex, cyclin-dependent protein serine/threonine kinase activity (active unit: p-T160-CDK2 (cdc2)) (EC 2.7.11.22)
Where:
  Cyclin A:phospho-Cdk(Thr 160):Cdh1:phosho-APC/C complex = complex of Cdh1:phospho-APC/C complex, CCNA:p-T160-CDK2
  Cdh1:phospho-APC/C complex = complex of srw1, phosphorylated anaphase promoting complex (APC/C)
  phosphorylated anaphase promoting complex (APC/C) = complex of cut9, ubc4, Ghost homologue of ANAPC15, apc2, apc5, Ghost homologue of CDC26, cut4, nuc2, apc11, Ghost homologue of ANAPC16, ubc14, cut23, Ghost homologue of ANAPC7, cut20, ubc11, apc10, Ghost homologue of UBE2S
  CCNA:p-T160-CDK2 = complex of CCNA, p-T160-CDK2 (cdc2)
  CCNA = any of Homologues of CCNA1, Homologues of CCNA2
  Homologues of CCNA1 = any of rem1(1-465), crs1(1-465)
  Homologues of CCNA2 = any of rem1(1-432), crs1(1-432)
  p-T160-CDK2 (cdc2): with O-phospho-L-threonine at 160
  Cyclin A:phospho-Cdk2(Thr 160):phospho-Cdh1:phospho-APC/C complex = complex of phospho-Cdh1:phospho-APC/C complex, CCNA:p-T160-CDK2
  phospho-Cdh1:phospho-APC/C complex = complex of phosphorylated anaphase promoting complex (APC/C), phospho-srw1
  phospho-srw1: with phosphorylated residue
Evidence (PubMed): 22178396, 10548110

Members (18): apc10, apc11, apc2, apc5, cdc2, crs1, cut20, cut23, cut4, cut9, nuc2, psk1, rem1, spm1, srw1, ubc11, ubc14, ubc4